Organism: Oryza alta
Source: MapMan bin assignment (PLAZA 5.0)

Genes assigned to this bin (2):
- GWHGAZTO069273
- GWHGAZTO017581

MapMan bin: Amino acid metabolism > biosynthesis > shikimate family > tryptophan > phosphoribosyanthranilate isomerase
Identifier: 4.1.5.3.3
Parent bin: Amino acid metabolism > biosynthesis > shikimate family > tryptophan
